# External stimuli response > virus

Organism: Prasinoderma coloniale
Source: MapMan bin assignment (PLAZA 5.0)

External stimuli response > virus > tobamovirus multiplication (2):
- PRCOL_00003756
- PRCOL_00005243

External stimuli response > virus > virus infection (1):
- PRCOL_00000948

Identifier: 26.11
Parent bin: External stimuli response
Child terms with annotated genes: External stimuli response > virus > tobamovirus multiplication (2); External stimuli response > virus > virus infection (1)
